A KEGG organism pathway
Organism: Bombyx mandarina (wild silkworm) (Eukaryotes > Animals > Insects > Lepidoptera)
Derived from the reference map by orthology, which does not show that the pathway is active here.

Genes
mRpL1 (114253467): large subunit ribosomal protein L1 [K02863]
mRpL10 (114248350): large subunit ribosomal protein L10 [K02864]
RpL10Ab (114248571): large subunit ribosomal protein L10Ae [K02865]
RpL10 (114248901): large subunit ribosomal protein L10e [K02866]
mRpL11 (114249334): large subunit ribosomal protein L11 [K02867]
RpL11 (114251449): large subunit ribosomal protein L11e [K02868]
RpL12 (114239536): large subunit ribosomal protein L12e [K02870]
mRpL13 (114252987): large subunit ribosomal protein L13 [K02871]
RpL13A (114252126): large subunit ribosomal protein L13Ae [K02872]
RpL13 (114249987): large subunit ribosomal protein L13e [K02873]
mRpL14 (114250140): large subunit ribosomal protein L14 [K02874]
RpL14 (114247504): large subunit ribosomal protein L14e [K02875]
mRpL15 (114248390): large subunit ribosomal protein L15 [K02876]
RpL15 (114239965): large subunit ribosomal protein L15e [K02877]
mRpL16 (114251011): large subunit ribosomal protein L16 [K02878]
RpL17 (114243770): large subunit ribosomal protein L17e [K02880]
mRpL18 (114252852): large subunit ribosomal protein L18 [K02881]
RpL18A (114245574): large subunit ribosomal protein L18Ae [K02882]
RpL18 (114242259): large subunit ribosomal protein L18e [K02883]
mRpL19 (114250439): large subunit ribosomal protein L19 [K02884]
RpL19 (114244074): large subunit ribosomal protein L19e [K02885]
mRpL2 (114252995): large subunit ribosomal protein L2 [K02886]
mRpL20 (114250863): large subunit ribosomal protein L20 [K02887]
mRpL21 (114251949): large subunit ribosomal protein L21 [K02888]
RpL21 (114239711): large subunit ribosomal protein L21e [K02889]
mRpL22 (114248526): large subunit ribosomal protein L22 [K02890]
RpL22 (114245423): large subunit ribosomal protein L22e [K02891]
mRpL23 (114253000): large subunit ribosomal protein L23 [K02892]
RpL23A (114242188): large subunit ribosomal protein L23Ae [K02893]
RpL23 (114241940): large subunit ribosomal protein L23e [K02894]
mRpL24 (114240914): large subunit ribosomal protein L24 [K02895]
RpL26 (114246961): large subunit ribosomal protein L26e [K02898]
mRpL27 (114241777): large subunit ribosomal protein L27 [K02899]
RpL27A (114252515): large subunit ribosomal protein L27Ae [K02900]
RpL27 (114242929): large subunit ribosomal protein L27e [K02901]
mRpL28 (114241798): large subunit ribosomal protein L28 [K02902]
RpL28 (114242709): large subunit ribosomal protein L28e [K02903]
mRpL3 (114246021): large subunit ribosomal protein L3 [K02906]
mRpL30 (114245493): large subunit ribosomal protein L30 [K02907]
RpL30 (114249364): large subunit ribosomal protein L30e [K02908]
RpL31 (114245298): large subunit ribosomal protein L31e [K02910]
mRpL32 (114247588): large subunit ribosomal protein L32 [K02911]
RpL32 (114246188): large subunit ribosomal protein L32e [K02912]
mRpL33 (114248205): large subunit ribosomal protein L33 [K02913]
mRpL34 (114243434): large subunit ribosomal protein L34 [K02914]
RpL34 (114250815): large subunit ribosomal protein L34e [K02915]
mRpL35 (114248781): large subunit ribosomal protein L35 [K02916]
RpL35A (114252668): large subunit ribosomal protein L35Ae [K02917]
RpL35 (114250982): large subunit ribosomal protein L35e [K02918]
114242920: large subunit ribosomal protein L36 [K02919]
RpL37A (114251579): large subunit ribosomal protein L37Ae [K02921]
RpL37-1 (114250866): large subunit ribosomal protein L37e [K02922]
RpL38 (114244633): large subunit ribosomal protein L38e [K02923]
RpL39 (114245274): large subunit ribosomal protein L39e [K02924]
RpL3 (114242937): large subunit ribosomal protein L3e [K02925]
mRpL4 (114246090): large subunit ribosomal protein L4 [K02926]
RpL40 (114246122): ubiquitin-large subunit ribosomal protein L40e [K02927]
RpL4 (114246638): large subunit ribosomal protein L4e [K02930]
RpL5 (114245494): large subunit ribosomal protein L5e [K02932]
RpL6 (114243642): large subunit ribosomal protein L6e [K02934]
mRpL12 (114245402): large subunit ribosomal protein L7/L12 [K02935]
RpL7A (114242639): large subunit ribosomal protein L7Ae [K02936]
RpL7 (114245046): large subunit ribosomal protein L7e [K02937]
RpL8 (114248163): large subunit ribosomal protein L8e [K02938]
mRpL9 (114240328): large subunit ribosomal protein L9 [K02939]
RpL9 (114248669): large subunit ribosomal protein L9e [K02940]
RpLP0 (114251751): large subunit ribosomal protein LP0 [K02941]
RpLP1 (114248599): large subunit ribosomal protein LP1 [K02942]
RpLP2 (114240447): large subunit ribosomal protein LP2 [K02943]
mRpS10 (114247326): small subunit ribosomal protein S10 [K02946]
RpS10b (114250836): small subunit ribosomal protein S10e [K02947]
mRpS11 (114244065): small subunit ribosomal protein S11 [K02948]
RpS11 (114243771): small subunit ribosomal protein S11e [K02949]
mRpS12 (114250062): small subunit ribosomal protein S12 [K02950]
RpS12 (114245077): small subunit ribosomal protein S12e [K02951]
RpS13 (114251622): small subunit ribosomal protein S13e [K02953]
mRpS14 (114248598): small subunit ribosomal protein S14 [K02954]
RpS14 (114242155): small subunit ribosomal protein S14e [K02955]
bonsai (114246802): small subunit ribosomal protein S15 [K02956]
RpS15A (114251569): small subunit ribosomal protein S15Ae [K02957]
RpS15 (114252963): small subunit ribosomal protein S15e [K02958]
mRpS16 (114243785): small subunit ribosomal protein S16 [K02959]
RpS16 (114242699): small subunit ribosomal protein S16e [K02960]
mRpS17 (114253501): small subunit ribosomal protein S17 [K02961]
RpS17 (114242286): small subunit ribosomal protein S17e [K02962]
RpS18 (114248336): small subunit ribosomal protein S18e [K02964]
mRpS2 (114248220): small subunit ribosomal protein S2 [K02967]
RpS20 (114249426): small subunit ribosomal protein S20e [K02969]
mRpS21 (114247347): small subunit ribosomal protein S21 [K02970]
RpS21 (114250239): small subunit ribosomal protein S21e [K02971]
RpS23 (114242648): small subunit ribosomal protein S23e [K02973]
RpS24 (114245786): small subunit ribosomal protein S24e [K02974]
RpS26 (114251190): small subunit ribosomal protein S26e [K02976]
RpS27A (114251525): ubiquitin-40S ribosomal protein S27a [K02977]
RpS27 (114243590): small subunit ribosomal protein S27e [K02978]
RpS28b (114242242): small subunit ribosomal protein S28e [K02979]
RpS29 (114245804): small subunit ribosomal protein S29e [K02980]
RpS2 (114241809): small subunit ribosomal protein S2e [K02981]
RpS30 (114252081): small subunit ribosomal protein S30e [K02983]
RpS3A (114249786): small subunit ribosomal protein S3Ae [K02984]
RpS3 (114248029): small subunit ribosomal protein S3e [K02985]
mRpS5 (114243910): small subunit ribosomal protein S5 [K02988]
RpS5 (114239307): small subunit ribosomal protein S5e [K02989]
mRpS6 (114245281): small subunit ribosomal protein S6 [K02990]
RpS6 (114253054): small subunit ribosomal protein S6e [K02991]
mRpS7 (114253385): small subunit ribosomal protein S7 [K02992]
RpS7 (114245038): small subunit ribosomal protein S7e [K02993]
RpS8 (114250305): small subunit ribosomal protein S8e [K02995]
mRpS9 (114244044): small subunit ribosomal protein S9 [K02996]
RpS9 (114249057): small subunit ribosomal protein S9e [K02997]
sta (114253361): small subunit ribosomal protein SAe [K02998]
Rack1 (114250802): guanine nucleotide-binding protein subunit beta-like protein [K14753]
114244635: peptidyl-tRNA hydrolase ICT1, mitochondrial [K15033; EC 3.1.1.29]
mRpS18B (114245490): small subunit ribosomal protein S18b, mitochondrial [K16174]
114250518: aurora kinase A-interacting protein (small subunit ribosomal protein S38) [K16830]
mRpS22 (114248865): small subunit ribosomal protein S22 [K17401]
mRpS23 (114240612): small subunit ribosomal protein S23 [K17402]
mRpS24 (114253003): small subunit ribosomal protein S24 [K17403]
mRpS25 (114241487): small subunit ribosomal protein S25 [K17404]
114248518: small subunit ribosomal protein S27 [K17406]
mRpS28 (114250919): small subunit ribosomal protein S28 [K17407]
mRpS29 (114244081): small subunit ribosomal protein S29 [K17408]
mRpS30 (114240247): small subunit ribosomal protein S30 [K17409]
mRpS31 (114242846): small subunit ribosomal protein S31 [K17410]
mRpS33 (114244651): small subunit ribosomal protein S33 [K17411]
mRpS34 (114249585): small subunit ribosomal protein S34 [K17412]
mRpS35 (114251674): small subunit ribosomal protein S35 [K17413]
114245426: small subunit ribosomal protein S36 [K17414]
mRpL37 (114240258): large subunit ribosomal protein L37 [K17418]
mRpL38 (114247955): large subunit ribosomal protein L38 [K17419]
mRpL39 (114250190): large subunit ribosomal protein L39 [K17420]
mRpL41 (114251092): large subunit ribosomal protein L41 [K17422]
114244886: large subunit ribosomal protein L42 [K17423]
mRpL43 (114243472): large subunit ribosomal protein L43 [K17424]
mRpL44 (114246798): large subunit ribosomal protein L44 [K17425; EC 3.1.26.-]
mRpL46 (114248658): large subunit ribosomal protein L46 [K17427]
mRpL47 (114243085): large subunit ribosomal protein L47 [K17428]
mRpL48 (114244777): large subunit ribosomal protein L48 [K17429]
mRpL49 (114248203): large subunit ribosomal protein L49 [K17430]
mRpL50 (114251408): large subunit ribosomal protein L50 [K17431]
mRpL51 (114247170): large subunit ribosomal protein L51 [K17432]
mRpL52 (114242241): large subunit ribosomal protein L52 [K17433]
mRpL54 (114240168): large subunit ribosomal protein L54 [K17435]
mRpL55 (114253451): large subunit ribosomal protein L55 [K17436]
114248811: pentatricopeptide repeat domain-containing protein 3 (small subunit ribosomal protein S39) [K17659]

Name of this pathway: Ribosome - Bombyx mandarina (wild silkworm)
KEGG pathway bman03010
Class: Genetic Information Processing > Translation
